Isolated in Rhinopithecus roxellana
Subsystem of 61622 (GEMsforTrophicLevels), a genome-scale metabolic model of Rhinopithecus roxellana. It holds 148 reactions and 947 genes.

1. HMR_0024
   fatty acid-ligands + PPARA → activation-ppara  (nucleus)
   Genes: (HDAC3 and TBL1X and NCOR1 and NCOR2 and TBL1XR1) or (CREBBP and NCOA2 and NCOA3) or (NCOR2 and SIN3A) or (NCOR1 and SIN3A) or (HDAC3 and NCOR1 and NCOR2 and SIN3A) or ANKRD1 or HELZ2 or NR1D1 or GRHL1 or NCOA6 or PPARA or CHD9 or CARM1 or TGS1 or MED1 or SMARCD3 or FABP1 or SIN3B or NCOA1 or RXRA or FHL2 or RORA

2. Carboxylesterase, EC 3.1.1.1, 3.1.1.84, 3.1.1.56
   cocaine + H2O → benzoate + ecgonine-methyl ester + H+  (cytosol)
   Genes: CES5A or ENSRROG00000030878 or LOC104655660 or LOC104660505 or LOC104665604 or LOC104660506 or ENSRROG00000043998

3. HMR_8645, EC 3.1.1.84
   cocaine + H2O → benzoate + ecgonine-methyl ester + H+  (endoplasmic reticulum)
   Genes: LOC104655660 or ENSRROG00000043998

4. HMR_8648, EC 3.1.1.3
   ecgonine-methyl ester + H2O → ecgonine + H+ + methanol  (endoplasmic reticulum)
   Genes: AADAC

5. HMR_1404
   8-peroxy-docosahexaenoate + H+ ⇌ DHA + O2-  (cytosol)
   Evidence: PMID 10694406

6. HMR_1403
   7-peroxy-docosahexaenoate + H+ ⇌ DHA + O2-  (cytosol)
   Evidence: PMID 10694406

7. HMR_1405
   DHA + O2- → 10-peroxy-docosahexaenoate + H+  (cytosol)
   Evidence: PMID 10694406

8. HMR_1415
   10-peroxy-docosahexaenoate + ascorbate + O2 → 14-hydroperoxy-H4-neuroprostane + monodehydroascorbate  (cytosol)
   Evidence: PMID 12088281, 10694406

9. HMR_1428
   14-hydroperoxy-H4-neuroprostane + ascorbate ⇌ 14-hydroxy-E4-neuroprostane + dehydroascorbic acid + H2O  (cytosol)
   Evidence: PMID 12088281, 10694406

10. HMR_1420
   7-hydroperoxy-H4-neuroprostane + ascorbate ⇌ 7-hydroxy-E4-neuroprostane + dehydroascorbic acid + H2O  (cytosol)
   Evidence: PMID 10694406, 12088281

11. HMR_1421
   7-hydroperoxy-H4-neuroprostane + ascorbate ⇌ 7-hydroxy-D4-neuroprostane + dehydroascorbic acid + H2O  (cytosol)
   Evidence: PMID 12088281, 10694406

12. HMR_1422
   10-hydroperoxy-H4-neuroprostane + ascorbate ⇌ 10-hydroxy-E4-neuroprostane + dehydroascorbic acid + H2O  (cytosol)
   Evidence: PMID 12088281, 10694406

13. HMR_1423
   10-hydroperoxy-H4-neuroprostane + ascorbate ⇌ 10-hydroxy-D4-neuroprostane + dehydroascorbic acid + H2O  (cytosol)
   Evidence: PMID 12088281, 10694406

14. HMR_1424
   11-hydroperoxy-H4-neuroprostane + ascorbate ⇌ 11-hydroxy-E4-neuroprostane + dehydroascorbic acid + H2O  (cytosol)
   Evidence: PMID 10694406, 12088281

15. HMR_1425
   11-hydroperoxy-H4-neuroprostane + ascorbate ⇌ 11-hydroxy-D4-neuroprostane + dehydroascorbic acid + H2O  (cytosol)
   Evidence: PMID 12088281, 10694406

16. HMR_1426
   13-hydroperoxy-H4-neuroprostane + ascorbate ⇌ 13-hydroxy-E4-neuroprostane + dehydroascorbic acid + H2O  (cytosol)
   Evidence: PMID 12088281, 10694406

17. HMR_1429
   14-hydroperoxy-H4-neuroprostane + ascorbate ⇌ 14-hydroxy-D4-neuroprostane + dehydroascorbic acid + H2O  (cytosol)
   Evidence: PMID 12088281, 10694406

18. HMR_1432
   20-hydroperoxy-H4-neuroprostane + ascorbate ⇌ 20-hydroxy-D4-neuroprostane + dehydroascorbic acid + H2O  (cytosol)
   Evidence: PMID 12088281, 10694406

19. HMR_1433
   20-hydroperoxy-H4-neuroprostane + ascorbate ⇌ 20-hydroxy-E4-neuroprostane + dehydroascorbic acid + H2O  (cytosol)
   Evidence: PMID 12088281, 10694406

20. HMR_9542, EC 1.14.17.3
   dehydroascorbic acid + H2O + peptidylamidoglycolate ⇌ ascorbate + O2 + peptidylglycine  (cytosol)
   Genes: PAM

21. HMR_1406
   11-peroxy-docosahexaenoate + H+ ⇌ DHA + O2-  (cytosol)
   Evidence: PMID 10694406

22. HMR_1407
   14-peroxy-docosahexaenoate + H+ ⇌ DHA + O2-  (cytosol)
   Evidence: PMID 10694406

23. HMR_1408
   16-peroxy-docosahexaenoate + H+ ⇌ DHA + O2-  (cytosol)
   Evidence: PMID 10694406

24. HMR_1409
   17-peroxy-docosahexaenoate + H+ ⇌ DHA + O2-  (cytosol)
   Evidence: PMID 10694406

25. HMR_1410
   2 DHA + 3 O2 → 11-peroxy-docosahexaenoate + 4-hydroperoxy-H4-neuroprostane + H+  (cytosol)
   Evidence: PMID 12088281, 10694406

26. HMR_1418
   4-hydroperoxy-H4-neuroprostane + 2 H+ ⇌ 4-hydroxy-D4-neuroprostane + H2O  (cytosol)
   Evidence: PMID 12088281, 10694406

27. HMR_1419
   4-hydroperoxy-H4-neuroprostane + 2 H+ ⇌ 4-hydroxy-E4-neuroprostane + H2O  (cytosol)
   Evidence: PMID 12088281, 10694406

28. HMR_1411
   2 DHA + 3 O2 → 11-peroxy-docosahexaenoate + 7-hydroperoxy-H4-neuroprostane + H+  (cytosol)
   Evidence: PMID 12088281, 10694406

29. HMR_1412
   2 DHA + 3 O2 → 10-hydroperoxy-H4-neuroprostane + 14-peroxy-docosahexaenoate + H+  (cytosol)
   Evidence: PMID 12088281, 10694406

30. HMR_1413
   2 DHA + 3 O2 → 11-hydroperoxy-H4-neuroprostane + 7-peroxy-docosahexaenoate + H+  (cytosol)
   Evidence: PMID 12088281, 10694406

31. HMR_1414
   2 DHA + 3 O2 → 13-hydroperoxy-H4-neuroprostane + 17-peroxy-docosahexaenoate + H+  (cytosol)
   Evidence: PMID 12088281, 10694406

32. HMR_1427
   13-hydroperoxy-H4-neuroprostane + 2 H+ ⇌ 13-hydroxy-D4-neuroprostane + H2O  (cytosol)
   Evidence: PMID 12088281, 10694406

33. HMR_1416
   2 DHA + 3 O2 → 14-peroxy-docosahexaenoate + 17-hydroperoxy-H4-neuroprostane + H+  (cytosol)
   Evidence: PMID 12088281, 10694406

34. HMR_1430
   17-hydroperoxy-H4-neuroprostane + 2 H+ ⇌ 17-hydroxy-E4-neuroprostane + H2O  (cytosol)
   Evidence: PMID 12088281, 10694406

35. HMR_1431
   17-hydroperoxy-H4-neuroprostane + 2 H+ ⇌ 17-hydroxy-D4-neuroprostane + H2O  (cytosol)
   Evidence: PMID 12088281, 10694406

36. HMR_1417
   2 DHA + 3 O2 → 16-peroxy-docosahexaenoate + 20-hydroperoxy-H4-neuroprostane + H+  (cytosol)
   Evidence: PMID 12088281, 10694406

37. HMR_9464, EC 3.2.1.3, 3.2.1.10
   dextrin + H2O → dextrin(n-1) + glucose  (cytosol)
   Genes: KANSL3 or SETD5 or MGAM or SAP130 or PRRT2 or SI

38. HMR_9465, EC 3.2.1.10
   H2O + isomaltose → 2 glucose  (extracellular)
   Genes: SI
   Evidence: PMID 17194452

39. HMR_9466, EC 2.7.1.-
   1-deoxy-1-(N6-lysino)-D-fructose + ATP ⇌ ADP + fructoselysine-3-phosphate + H+  (cytosol)
   Genes: FGGY or ENSRROG00000028885 or NOL9 or FN3KRP or FAM20B
   Evidence: PMID 11016445

40. HMR_9467, EC 2.7.1.-
   ADP + fructoseglycine-ketone-3-phosphate + H+ ⇌ ATP + fructoseglycine  (cytosol)
   Genes: FGGY or ENSRROG00000028885 or NOL9 or FN3KRP or FAM20B
   Evidence: PMID 11016445

41. HMR_9468, EC 3.4.24.16
   H2O + neurotensin → neurotensin 1-10 + neurotensin 11-13  (cytosol)
   Genes: NLN
   Evidence: PMID 11284698, 9257187, 8869556

42. HMR_9469, EC 3.4.24.15
   dynorphin A-(1-8) + H2O → dynorphin A-(1-5) + dynorphin A-(6-8)  (cytosol)
   Genes: THOP1
   Evidence: PMID 11284698, 8373360

43. HMR_9470, EC 1.1.1.14
   H+ + L-sorbose + NADH ⇌ L-iditol + NAD+  (cytosol)
   Genes: SORD
   Evidence: PMID 6870831

44. HMR_9471, EC 3.1.4.37
   2,3-cyclic-UMP + H2O → 3-UMP + H+  (cytosol)
   Genes: CNP
   Evidence: PMID 12225906

45. HMR_9472, EC 3.4.14.9
   H2O + neuromedin B → neuromedin B(1-3) + neuromedin B(4-10)  (cytosol)
   Genes: TPP1
   Evidence: PMID 12038963

46. HMR_9473, EC 3.4.17.1, 3.4.17.5
   H2O + neuromedin N → leucine + neuromedin N(1-4)  (cytosol)
   Genes: CPA6 or CPA5 or CPA1 or CPA3 or CPA2
   Evidence: PMID 1309362

47. HMR_9474, EC 2.1.1.6
   hippurate + SAM → H+ + O-methylhippurate + SAH  (cytosol)
   Genes: LOC104665158 or COMT
   Evidence: PMID 4436409

48. HMR_9475, EC 3.4.21.35
   2 H2O + somatostatin → alanine + glycine + somatostatin fragment 3-14  (cytosol)
   Genes: KLK1
   Evidence: PMID 9355730

49. Hydrolysis of Alanylalanine
   H2O + D-alanyl-D-alanine ⇌ 2 alanine  (cytosol)
   Genes: CNDP2 or CNDP1
   Evidence: PMID 6993048, 4919261, 20178671, 12473676

50. HMR_9476, EC 3.4.19.6
   H2O + TRH → 5-oxoproline + histidyl-prolinamide  (cytosol)
   Genes: TRHDE
   Evidence: PMID 10491199

51. HMR_9477, EC 3.4.15.1
   H2O + N-acetyl-seryl-aspartyl-lysyl-proline → lysyl-proline + N-acetyl-seryl-aspartate  (cytosol)
   Genes: LOC104675473
   Evidence: PMID 11244003

52. HMR_9478, EC 3.4.15.-
   beta-casomorphin + H2O → beta-casomorphin (1-6) + isoleucine  (cytosol)
   Genes: ACE2
   Evidence: PMID 10969042, 11815627

53. HMR_9479, EC 3.4.15.-
   H2O + neocasomorphin → isoleucine + neocasomorphin (1-5)  (cytosol)
   Genes: ACE2
   Evidence: PMID 10969042, 11815627

54. HMR_9480, EC 3.4.15.-
   apelin-13 + H2O → apelin-(1-12) + phenylalanine  (cytosol)
   Genes: ACE2
   Evidence: PMID 11815627, 10969042, 11384769

55. HMR_9481, EC 3.4.21.39
   2 H2O + kinetensin → kinetensin 1-7 + leucine + phenylalanine  (cytosol)
   Genes: CMA1
   Evidence: PMID 1800960

56. HMR_9482, EC 3.4.17.1, 3.4.17.5
   H2O + kinetensin → kinetensin 1-8 + leucine  (cytosol)
   Genes: CPA6 or CPA5 or CPA1 or CPA3 or CPA2
   Evidence: PMID 1800960

57. HMR_9483, EC 3.4.21.59
   2 H2O + kinetensin → kinetensin 1-3 + kinetensin 4-8 + leucine  (extracellular)
   Genes: LOC104681498 or LOC104681499
   Evidence: PMID 1800960

58. HMR_9484, EC 3.6.1.17
   H2O + P1,P4-bis(5-guanosyl)-tetraphosphate → GMP + GTP + 2 H+  (cytosol)
   Genes: NUDT2

59. HMR_9485, EC 3.2.1.14
   chitin + H2O → chitin(n-1) + N-acetylglucosamine  (cytosol)
   Genes: CHIA or CHI3L1 or MANSC1 or CHIT1

60. HMR_9548, EC 3.1.4.45
   glycoprotein-N-acetyl-D-glucosaminyl-phospho-D-mannose + H2O ⇌ glycoprotein-phospho-D-mannose + N-acetylglucosamine  (cytosol)
   Genes: NAGPA

61. HMR_9487, EC 2.4.2.30
   (ADP-D-ribosyl)n+1-acceptor + NAD+ ⇌ (ADP-D-ribosyl)n-acceptor + H+ + nicotinamide  (cytosol)
   Genes: (TNKS and TNKS2) or PARP8 or PARP1 or PARP15 or PARP3 or PARP11 or PARP12 or PARP2 or PARP6 or PARP10 or PARP4 or TIPARP or PARP14 or ZC3HAV1 or PARP16 or PARP9

62. HMR_9490, EC 3.1.2.15
   H2O + ubiquitin C terminal thiolester → H+ + thiol + ubiquitin  (cytosol)
   Genes: USP10 or CYLD or USP33 or USP35 or USP18 or USP28 or USP44 or USP1 or LOC104663459 or ENSRROG00000030173 or USP8 or ENSRROG00000032242 or USP32 or STAMBPL1 or USP49 or USP22 or USP42 or STAMBP or USP43 or USP19 or USP14 or ENSRROG00000035055 or USP9Y or USP45 or USP25 or USP11 or OTUD5 or USP38 or USP46 or USP20 or USP27X or USP15 or USP36 or USP4 or USP40 or USP16 or USP21 or USP48 or USP2 or PAN2 or USP31 or USP24 or USP3 or USP34 or USP37 or USP7 or USP5 or USP13 or USP30 or ENSRROG00000045696

63. HMR_9491, EC 6.3.2.19
   [protein]-L-lysine + ATP + ubiquitin → [protein]-N-ubiquityllysine + AMP + PPi  (cytosol)
   Genes: (RNF40 and RNF20) or (SAE1 and UBA2) or ((RNF2 or LOC104658081) and RING1) or UBE2G1 or HECTD2 or RNF123 or RNF146 or UBE2O or TOPORS or ENSRROG00000011938 or NEDD4 or RNF152 or HECTD1 or SMURF2 or LOC104671760 or RNF126 or ENSRROG00000016019 or SH3RF1 or RNF130 or UBE2M or UBE2W or CCNB1IP1 or MKRN3 or MARCHF7 or LOC104669807 or TRIM32 or LOC104665503 or RNF182 or RNF187 or MIB1 or RAG1 or TRIM33 or BARD1 or TRIP12 or MARCHF1 or MUL1 or HLTF or UBE2L6 or UBA7 or PRKN or HUWE1 or UBE2G2 or COP1 or LOC104680350 or RCHY1 or UBE2E2 or UBR1 or RNF14 or UBE2QL1 or RNF128 or WWP1 or ITCH or NRF1 or MYCBP2 or UBE2K or NHLRC1 or RNF216 or UBR4 or RBBP6 or ENSRROG00000032209 or UBE2D3 or RNF185 or CBLL1 or ENSRROG00000032472 or RNF103 or RNF13 or HECW1 or UBE2Q2 or FANCL or ENSRROG00000033557 or SMURF1 or ENSRROG00000033621 or MKRN2 or UBA6 or RNF41 or CDC34 or UHRF2 or RNF19A or MARCHF11 or MYLIP or UBA1 or UBA3 or SIAH1 or UBE2R2 or UBE2Q1 or UBE2L3 or MARCHF9 or TRIM11 or PJA1 or TRIM5 or MARCHF8 or UBE2T or MKRN1 or LOC104680738 or STUB1 or UBE4B or UBE2D2 or UBE2Z or SH3RF3 or ZNRF1 or RNF149 or UBR7 or RNF19B or RNF144A or UBE2U or RNF5 or RNF180 or UBE2H or SYVN1 or DZIP3 or HECTD3 or CBL or UBE2D1 or RNF115 or UBE2E3 or UBE3A or SIAH2 or ENSRROG00000040056 or MARCHF10 or ENSRROG00000040474 or ENSRROG00000040576 or ZSWIM2 or HECW2 or BIRC6 or UBR5 or RNF144B or TRAF7 or RNF125 or TRIM63 or HERC3 or WWP2 or RNF217 or UBR2 or UBE3B or PJA2 or RFWD3 or UBE2B or RNF138 or RNF25 or MARCHF4 or HACE1 or RNF8 or RNF167 or TTC3 or MGRN1 or NEURL1 or RNF139 or UBE2F or UBE2J2 or MID1 or NEURL1B or CBLB or BRAP or HERC4 or RAD18 or MIB2 or UBE2I or UBE2A or SH3RF2 or MARCHF5 or MARCHF3 or CHFR or UBE4A or UBE2J1 or CBLC or RNF31 or AMFR or UBE2S or HERC1 or MARCHF2 or UHRF1 or MARCHF6 or NEDD4L or LRSAM1

64. HMR_9492, EC 5.2.1.8
   peptidylproline-(omega=0) ⇌ peptidylproline-(omega=180)  (cytosol)
   Genes: (PPWD1 and PPIE and PPIL1) or FKBP10 or PPIL4 or FKBP1A or LOC104662276 or ENSRROG00000004401 or PIN4 or FKBP3 or FKBP7 or FKBP8 or LOC104665673 or FKBP11 or PPIL6 or ENSRROG00000029276 or FKBP14 or FKBP6 or ENSRROG00000030216 or FKBP1B or PPIC or NKTR or FKBP9 or FKBP4 or PPIG or PPIB or PPIF or ENSRROG00000037850 or PPIL2 or FKBP2 or PIN1 or PPID or CWC27 or FKBP5 or PPIH

65. HMR_9495, EC 2.3.1.48
   CoA + H+ + histone-N6-acetyl-L-lysine ⇌ acetyl-CoA + histone-L-lysine  (cytosol)
   Genes: (CREBBP and NCOA3) or GTF3C4 or KAT2B or KAT6B or CLOCK or ELP3 or EP300 or KAT2A or KAT8 or NCOA1 or KAT5 or HAT1 or KAT6A or OGA

66. HMR_9527, EC 2.3.1.5
   acetanilide + CoA ⇌ acetyl-CoA + aniline  (cytosol)
   Genes: LOC104655225

67. HMR_9496, EC 2.3.2.13
   [protein]-L-glutamine + alkylamine → [protein]-N5-alkylglutamine + NH4+  (cytosol)
   Genes: TGM6 or TGM4 or TGM5 or F13A1 or F13B or TGM2 or LOC104678483 or TGM1 or TGM3

68. HMR_9497, EC 3.6.1.29
   apppA + H2O → ADP + AMP + 2 H+  (cytosol)
   Genes: FHIT

69. HMR_9499, EC 3.1.2.22
   H2O + S-palmitoylprotein → [protein]-L-cysteine + H+ + palmitate  (cytosol)
   Genes: PPT1 or ENSRROG00000029929

70. HMR_9500, EC 2.1.1.77
   [protein]-L-isoaspartate-methyl ester + H+ + SAH ⇌ [protein]-L-isoaspartate + SAM  (cytosol)
   Genes: PCMT1

71. HMR_9501, EC 1.6.2.4
   2 ferrocytochrome C + H+ + NADP+ ⇌ 2 ferricytochrome C + NADPH  (cytosol)
   Genes: ENSRROG00000040500

72. HMR_9502, EC 3.4.21.26
   H2O + oxytocin → glycinamide + H+ + oxytocin 1-8  (cytosol)
   Genes: PREP

73. HMR_9503, EC 2.7.11.14
   ATP + rhodopsin → ADP + phosphorhodopsin  (cytosol)
   Genes: GRK1 or GRK7

74. HMR_9504, EC 2.1.1.67
   6-methylmercaptopurine + H+ + SAH ⇌ SAM + thiopurine  (cytosol)
   Genes: TPMT

75. HMR_9505, EC 6.3.2.25
   ADP + alpha tubulin + H+ + Pi ⇌ ATP + detyrosinated alpha-tubulin + tyrosine  (cytosol)
   Genes: TTLL10 or TTL or BRPF1

76. HMR_9506, EC 3.1.3.32
   3-phosphopolynucleotide + H2O → Pi + polynucleotide  (cytosol)
   Genes: PNKP

77. HMR_9507, EC 3.1.3.33
   5-phosphopolynucleotide + H2O → Pi + polynucleotide  (cytosol)
   Genes: RNGTT

78. HMR_9508, EC 2.7.7.50
   (5)ppPur-mRNA + GTP ⇌ G(5)pppR-RNA + PPi  (cytosol)
   Genes: RNGTT

79. HMR_9509, EC 2.1.1.56
   G(5)pppR-RNA + SAM ⇌ m7G(5')pppR-RNA + SAH  (cytosol)
   Genes: RNMT

80. HMR_9510, EC 2.1.1.57
   H+ + m7G(5')pppRm-RNA (mRNA containing a 2'-O-methylpurine cap) + SAH ⇌ m7G(5')pppR-RNA + SAM  (cytosol)
   Genes: CMTR1

81. HMR_9511, EC 2.1.1.62
   H+ + m7G(5')pppm6Am (mRNA containing an N6,2'-O-dimethyladenosine cap) + SAH ⇌ m7G(5')pppAm + SAM  (cytosol)
   Genes: METTL3

82. HMR_9512, EC 2.3.1.97
   CoA + N-tetradecanoylglycylpeptide ⇌ glycylpeptide + myristoyl-CoA  (cytosol)
   Genes: NMT1 or NMT2

83. HMR_9513, EC 3.5.3.18
   H2O + NG,NG-dimethyl-L-arginine → citrulline + dimethylamine  (cytosol)
   Genes: DDAH1 or DDAH2

84. HMR_9514, EC 1.14.13.8
   NADPH + O2 + trimethylamine → H2O + NADP+ + trimethylamine-N-oxide  (cytosol)
   Genes: FMO3 or FMO5 or FMO4 or FMO2 or FMO1

85. HMR_9515, EC 3.1.1.53
   H2O + N-acetyl-O-acetylneuraminate → acetate + N-acetylneuraminate  (cytosol)
   Genes: SIAE

86. HMR_9518, EC 2.4.2.29
   guanine + tRNA-queuine ⇌ queuine + tRNA-guanine  (cytosol)
   Genes: QTRT2 or QTRT1

87. HMR_9519, EC 2.1.1.214, 2.1.1.215, 2.1.1.216
   H+ + SAH + tRNA containing N2-methylguanine ⇌ SAM + tRNA-guanine  (cytosol)
   Genes: TRMT1 or TRMT1L or TRMT11

88. HMR_9520, EC 2.1.1.33
   SAH + tRNA containing N7-methylguanine ⇌ SAM + tRNA-guanine  (cytosol)
   Genes: METTL1

89. HMR_9521, EC 2.8.1.-
   H+ + SAH + tRNA containing 5-methylaminomethyl-2-thiouridylate ⇌ SAM + tRNA containing 5-aminomethyl-2-thiouridine  (cytosol)
   Genes: TRMU

90. HMR_9522, EC 3.1.1.29
   H2O + N-substituted aminoacyl tRNA → N-substituted amino acid + tRNA  (cytosol)
   Genes: LOC104680225 or MRPL58 or PTRH1 or PTRH2

91. HMR_9523, EC 2.5.1.75
   PPi + tRNA containing 6-isopentenyladenosine ⇌ dimethylallyl-PP + tRNA  (cytosol)
   Genes: TRIT1

92. HMR_9524, EC 5.4.99.12
   tRNA-pseudouridine ⇌ tRNA-uridine  (cytosol)
   Genes: PUS1

93. HMR_9525, EC 2.1.1.137
   arsenite + SAM ⇌ H+ + methylarsonate + SAH  (cytosol)
   Genes: AS3MT

94. HMR_9528, EC 2.7.11.15
   [beta-adrenergic-receptor] + ATP + H+ → ADP + phospho-[beta adrenergic receptor]  (cytosol)
   Genes: GRK3 or GRK2

95. HMR_9529, EC 3.5.1.28
   H2O + N-acetylmuramoyl-ala → alanine + N-acetylmuramate  (cytosol)
   Genes: PGLYRP3 or PGLYRP1 or PGLYRP2

96. HMR_9530, EC 3.5.1.26
   H2O + N4-(acetyl-beta-D-glucosaminyl)asparagine → aspartate + H+ + N-acetyl-beta-D-glucosaminylamine  (cytosol)
   Genes: AGA

97. HMR_9531, EC 3.5.1.52
   4-N-(n-acetyl-D-glucosaminyl)-protein + H2O → N-acetyl-beta-D-glucosaminylamine + peptide-L-aspartate  (cytosol)
   Genes: NGLY1

98. HMR_9532, EC 1.14.11.16
   AKG + O2 + peptide-L-aspartate → CO2 + peptide-3-hydroxy-L-aspartate + succinate  (cytosol)
   Genes: HIF1AN or ASPH

99. HMR_9535, EC 2.7.11.4
   3-methyl-2-oxobutanoate-dehydrogenase-phosphate + ADP ⇌ 3-methyl-2-oxobutanoate-dehydrogenase + ATP + H+  (cytosol)
   Genes: BCKDK

100. HMR_9536, EC 3.1.4.43
   H2O + sn-glycero-3-phospho-1-inositol → glycerol + H+ + inositol-1-phosphate  (cytosol)
   Genes: ANXA3 or GDPD2

101. HMR_9537, EC 3.1.4.44
   H2O + sn-glycero-3-phospho-1-inositol → H+ + inositol + sn-glycerol-3-phosphate  (cytosol)
   Genes: GDE1

102. HMR_9538, EC 1.6.5.2, 1.10.99.2
   H+ + NADH + vitamin K ⇌ NAD+ + reduced vitamin K  (cytosol)
   Genes: NQO2 or NQO1

103. HMR_9540, EC 4.4.1.16
   dithiothreitol + selenocysteine → alanine + H+ + oxidized dithiothreitol + selenide  (cytosol)
   Genes: SCLY

104. HMR_9541, EC 2.3.2.8
   H+ + L-arginyl-protein + tRNA(arg) ⇌ [protein] + L-arginyl-tRNA(arg)  (cytosol)
   Genes: ENSRROG00000027276 or ATE1

105. HMR_9577, EC 2.7.11.1, 2.7.11.8, 2.7.11.9, 2.7.11.10, 2.7.11.11, 2.7.11.12, 2.7.11.13, 2.7.11.17, 2.7.11.21, 2.7.11.22, 2.7.11.24, 2.7.11.25, 2.7.11.30, 2.7.12.1, 2.7.12.2
   [protein] + ATP → ADP + phosphoprotein  (cytosol)
   Genes: (TGFBR2 and TGFBR1) or (IKBKB and CHUK) or (TRPM7 and TRPM6) or (CSNK2A2 and CSNK2A1) or (CDK19 and CDK8) or (BRAF and RAF1) or CAMK2D or TSSK2 or TSSK4 or IRAK2 or NEK3 or STK3 or ENSRROG00000005074 or CDK18 or STK32B or TP53RK or AKT1 or SIK2 or ERN2 or VRK3 or TESK1 or LOC104669530 or HIPK1 or IRAK3 or MAP2K7 or SRPK3 or LOC104682634 or NEK9 or ENSRROG00000011702 or PDPK1 or STK17A or CAMK4 or DYRK4 or DYRK1A or WEE2 or LOC104661045 or ULK4 or ACVR2A or ERN1 or MAPK8 or DYRK3 or PRKAB2 or DCLK1 or ENSRROG00000020205 or GTF2F1 or ULK2 or MAP3K9 or TTK or CDK13 or PRKACB or BMP2K or STK11 or EIF2AK4 or CDK14 or EIF2AK1 or ACVR1 or PAK2 or RPS6KA6 or STK26 or TSSK6 or RIPK4 or MAPK9 or ENSRROG00000027605 or ILK or WNK3 or MAST3 or STK39 or NEK11 or CDC42BPA or BCR or CDK20 or PRKCE or MASTL or NEK8 or MAP3K12 or STK35 or HIPK2 or DAPK2 or BMPR2 or ENSRROG00000029625 or CERT1 or STK38L or MAP3K20 or SRPK1 or CDK4 or PRKAG2 or CDK6 or LOC104653547 or LOC104661051 or STK32A or MAPKAPK5 or PRKCD or MAP2K6 or PRKCH or NLK or ACVR1C or MARK2 or NEK2 or PLK2 or DYRK2 or CDC7 or VRK2 or TESK2 or MKNK2 or CDK2 or ENSRROG00000030956 or SGK2 or PASK or MAP3K5 or PRKD1 or MAPK4 or PSKH1 or TAF1 or ENSRROG00000031450 or MAP2K2 or MAP3K7 or UHMK1 or BRSK2 or MAP3K6 or CSNK2A2 or CIT or PRKG2 or ENSRROG00000032373 or STK31 or MAP2K4 or WEE1 or SNRK or RPS6KA5 or ACVRL1 or PRKCG or CLK3 or ENSRROG00000032871 or MAP3K11 or VRK1 or CAMK2A or PRKAR1B or MAPKAPK3 or CDK15 or OXSR1 or SPEG or CDK17 or TAOK1 or PLK3 or CDK5 or MAP4K4 or CDKL2 or ACVR1B or MARK1 or CILK1 or PKN2 or MINK1 or BMPR1B or MARK3 or PRKCB or STK38 or ENSRROG00000034532 or ENSRROG00000034576 or ENSRROG00000034587 or AAK1 or CDC42BPB or MAP3K14 or SBK1 or MELK or WNK4 or PRKD2 or ROCK2 or CLK2 or LATS2 or AMHR2 or CHEK2 or RIPK1 or CLK1 or BUB1 or PIM2 or RPS6KA3 or PRKCQ or IKBKE or LATS1 or BMPR1A or MAP3K1 or DYRK1B or STK36 or ATR or CSNK1G3 or MAPK1 or MAP2K3 or CDKL3 or CASK or TRIO or BUB1B or MAPK14 or IRAK4 or RIOK1 or PRKAR1A or NEK4 or ACVR2B or AURKC or DMPK or CDKL1 or STK24 or NEK1 or CDK3 or HUNK or MAP4K5 or NUAK2 or MAK or PSKH2 or PLK1 or MYLK4 or MAPK10 or DSTYK or CAMKK1 or MAPK15 or MAPKAPK2 or LOC104661778 or PRKAA1 or ENSRROG00000038603 or PIK3R4 or CSNK1G1 or NEK5 or ENSRROG00000038806 or MAPK12 or PRKCI or PKMYT1 or WNK1 or EIF2AK3 or AURKB or STK16 or CDK10 or PIM1 or RIOK2 or MAP4K1 or STK32C or PRKCSH or PINK1 or LOC104678238 or ATM or CAMK1D or RPS6KA1 or MAP3K10 or PKN3 or MAPK3 or MKNK1 or SLK or CDK12 or LOC104682535 or CDC42BPG or MAST2 or AURKA or EIF2AK2 or TLK1 or STK17B or PRKAA2 or STK25 or LOC104668901 or RPS6KA4 or MAP3K3 or PAK4 or WHR1 or LIMK1 or CDK7 or ULK1 or CDK9 or MAP3K15 or CAMK2B or TAOK3 or NEK6 or RPS6KB1 or STK33 or MAP4K2 or CDKL5 or CAMK1G or CSNK1A1L or PRKAR2B or LOC104675025 or CDK16 or PAK6 or LRRK2 or MAP3K13 or PAK5 or TSSK3 or CSNK1D or MLKL or ENSRROG00000041870 or RPS6KC1 or CAMK2G or PRKAR2A or GAK or LOC104667848 or MAST1 or PBK or MYO3A or MYO3B or CAMK1 or CSNK2A1 or FASTK or ENSRROG00000042652 or MAPK13 or MAP3K4 or MARK4 or PRKCZ or LMTK1 or HIPK3 or ARAF or IRAK1 or PRP4K or DAPK1 or MAP4K3 or TBK1 or CDK1 or MAPK6 or MAP3K21 or AKT2 or MAP3K2 or SRPK2 or ROCK1 or PRKD3 or PRKG1 or STK10 or MAPK7 or MAP2K5 or ENSRROG00000043961 or BRSK1 or LIMK2 or RIPK3 or PRKCA or PNCK or LRRK1 or MAP3K8 or CLK4 or RPS6KB2 or PLK4 or MAPK11 or LOC104668803 or TNIK or CAMKK2 or ULK3 or MOK or STK4 or WNK2 or PAK1 or NEK7 or KALRN or PRKDC or TLK2 or ENSRROG00000045271 or CDKL4 or TAOK2 or NUAK1 or LOC104677536 or DAPK3 or RIOK3 or RIPK2

106. HMR_9578, EC 3.1.3.16
   H2O + phosphoprotein → [protein] + H+ + Pi  (cytosol)
   Genes: (ENSRROG00000025460 and ENSRROG00000031216) or (PPP2CA and PPP2R1A) or (PPP2CB and PPP2R1A and PPP2R2A) or PHLPP1 or SSU72 or DUSP11 or SSH2 or CTDSP2 or PPP1R3C or DUSP28 or DUSP14 or DUSP29 or DUSP4 or PPM1E or DUSP26 or PPP5C or DUSP1 or ILKAP or DUSP2 or CTDSP1 or UBLCP1 or PTPMT1 or SSH1 or DUSP7 or DUSP15 or PPP6C or PPP1R1B or DUSP10 or PPP3CB or DUSP16 or STYXL2 or PPM1K or RPAP2 or PPP4C or PPP2R1B or CTDSPL or DUSP13B or DUSP3 or CDKN3 or CTDP1 or PGAM5 or SSH3 or PPEF1 or PPM1D or PPP3CC or DUSP9 or PPP1CB or PPM1M or DUSP23 or PPEF2 or PPP1R1A or PPP1R3A or DUSP19 or DUSP6 or PPP1CA or DUSP22 or LOC104658007 or DUSP5 or PPP2R2B or STYXL1 or PPM1G or PHLPP2 or EPM2A or PPP2R3A or PPM1A or PPP1CC or DUSP8 or DUSP12 or PPM1F or PPM1B or PPP2R2C

107. HMR_9543, EC 2.3.2.5
   L-glutaminyl-peptide → 5-oxoprolyl-peptide + NH3  (cytosol)
   Genes: QPCT

108. HMR_9544, EC 1.8.4.11
   H2O + oxidized thioredoxin + peptide-L-methionine ⇌ peptide-L-methionine-(S)-S-oxide + thioredoxin  (cytosol)
   Genes: MSRA

109. HMR_9545, EC 1.4.3.13
   H2O + O2 + peptidyl-L-lysyl-peptide → H2O2 + NH4+ + peptidyl-allysyl-peptide  (cytosol)
   Genes: LOXL2 or LOX

110. HMR_9546, EC 6.5.1.4
   AMP + PPi + RNA-terminal-2,3-cyclic-phosphate ⇌ ATP + RNA-3-terminal-phosphate  (cytosol)
   Genes: RTCA or RCL1

111. HMR_9547, EC 2.7.8.17
   lysosomal-enzyme-D-mannose + UDP-N-acetylglucosamine ⇌ lysosomal-enzyme-N-acetyl-D-glucosaminyl-phospho-D-mannose + UMP  (cytosol)
   Genes: GNPTAB

112. HMR_9549, EC 2.1.1.98
   H+ + peptide-2-[3-carboxy-3-(methylammonio)propyl]-L-histidine + SAH ⇌ peptide-2-(3-carboxy-3-aminopropyl)-L-histidine + SAM  (cytosol)
   Genes: DPH5

113. HMR_9550, EC 1.16.1.8
   2 [methionine synthase]-cob(II)alamin + NADPH + 2 SAM ⇌ 2 [methionine synthase]-methylcob(I)alamin + H+ + NADP+ + 2 SAH  (cytosol)
   Genes: MTRR

114. HMR_9551, EC 3.5.1.88
   formyl-L-methionyl-peptide + H2O → formate + H+ + methionyl-peptide  (cytosol)
   Genes: PDF

115. HMR_9552, EC 3.6.1.52
   diphospho-myo-inositol-polyphosphate + H2O → H+ + myo-inositol-polyphosphate + Pi  (cytosol)
   Genes: NUDT3 or LOC104680869 or LOC104671374 or NUDT4

116. HMR_9553, EC 1.14.11.4
   AKG + O2 + procollagen-L-lysine → CO2 + procollagen-5-hydroxy-L-lysine + succinate  (cytosol)
   Genes: PLOD2 or PLOD3 or ENSRROG00000038466

117. GTP:5-Hydroxy-L-Lysine O-Phosphotransferase, EC 2.7.1.81
   GTP + L-hydroxylysine ⇌ GDP + 5-Phosphonooxy-L-lysine  (cytosol)
   Genes: HYKK

118. 5-Phosphonooxy-L-Lysine Phospho-Lyase, EC 4.2.3.134
   H2O + 5-Phosphonooxy-L-lysine → 2-aminoadipate 6-semialdehyde + H+ + NH3 + Pi  (cytosol)
   Genes: PHYKPL

119. HMR_9554, EC 3.1.1.77
   3-(acyloxy)acyl group of bacterial toxin + 2 H2O → 3-hydroxyacyl group of bacterial toxin + 2 H+ + 2 fatty acid pool  (cytosol)
   Genes: AOAH

120. HMR_9555, EC 3.2.1.21
   cis-beta-D-glucosyl-2-hydroxycinnamate + H2O → cis-2-hydroxycinnamate + glucose + H+  (cytosol)
   Genes: LOC104673241

121. HMR_9556, EC 3.2.1.23
   H2O + lactose-6-phosphate → lactose + Pi  (extracellular)
   Genes: GLB1 and GLB1L and LCT
   Evidence: PMID 3109378

122. HMR_9557, EC 1.2.1.41
   H+ + N-acetyl-L-glutamate-5-phosphate + NADPH → N-acetyl-L-glutamate 5-semialdehyde + NADP+ + Pi  (mitochondria)
   Genes: ALDH18A1

123. HMR_9558, EC 3.1.3.18
   2-phosphoglycolate + H2O → glycolate + Pi  (cytosol)
   Genes: ENSRROG00000037723

124. HMR_9559, EC 2.7.7.15
   CTP + H+ + N-trimethyl-2-aminoethylphosphonate → CMP-N-trimethyl-2-aminoethylphosphonate + PPi  (cytosol)
   Genes: PCYT1B or PCYT1A

125. HMR_9560, EC 2.7.7.14
   2-aminoethylphosphonate + CTP + H+ → CMP-2-aminoethylphosphonate + PPi  (cytosol)
   Genes: PCYT2

126. HMR 9561
   H2O + retinyl palmitate → H+ + palmitate + retinol  (extracellular)
   Genes: CLPS
   Evidence: PMID 10769148, 8017323

127. HMR_9562, EC 1.4.3.6, 1.4.3.21, 1.4.3.22
   N-methylputrescine + O2 → 1-methylpyrrolinium + H+ + H2O2 + NH3  (cytosol)
   Genes: AOC2 or ENSRROG00000029395 or AOC1

128. HMR_9563, EC 1.2.1.3
   H2O + NAD+ + perillyl aldehyde → 2 H+ + NADH + perillic acid  (cytosol)
   Genes: ALDH1B1 or ALDH2 or ALDH7A1 or ALDH3A2 or ALDH9A1 or LOC104659875

129. HMR_9564, EC 1.2.1.4, 1.2.1.5
   H2O + NAD+ + perillyl aldehyde → 2 H+ + NADH + perillic acid  (mitochondria)
   Genes: ALDH1B1 or ALDH2 or ALDH7A1 or LOC104659875

130. HMR_9565, EC 4.2.1.18
   H2O + trans-2-methyl-5-isopropylhexa-2,5-dienoyl-CoA → 3-hydroxy-2,6-dimethyl-5-methylene-heptanoyl-CoA  (mitochondria)
   Genes: AUH

131. HMR_9566, EC 5.3.3.-, 5.3.3.8
   H2O + trans-2-methyl-5-isopropylhexa-2,5-dienoyl-CoA → 3-hydroxy-2,6-dimethyl-5-methylene-heptanoyl-CoA  (peroxisome)
   Genes: EHHADH

132. HMR_9567, EC 4.2.1.18
   cis-2-methyl-5-isopropylhexa-2,5-dienoyl-CoA + H2O → 3-hydroxy-2,6-dimethyl-5-methylene-heptanoyl-CoA  (mitochondria)
   Genes: AUH

133. HMR_9568
   cis-2-methyl-5-isopropylhexa-2,5-dienoyl-CoA + H2O → 3-hydroxy-2,6-dimethyl-5-methylene-heptanoyl-CoA  (peroxisome)
   Genes: EHHADH

134. HMR_9570, EC 3.6.1.17
   H2O + P1,P4-bis(5-adenosyl)-tetraphosphate → AMP + ATP + 2 H+  (cytosol)
   Genes: NUDT2

135. HMR_9571, EC 2.3.2.2
   gamma-glutamyl-beta-cyanoalanine + H2O → glutamate + H+ + L-3-cyanoalanine  (extracellular)
   Genes: LOC104671265 or LOC104673929 or GGT5 or ENSRROG00000038929 or GGT7 or GGT1 or GGT6
   Evidence: PMID 1968061

136. HMR_9572, EC 2.3.2.2
   glutamate + 2 H+ + L-3-cyanoalanine → CO2 + gamma-glutamyl-3-aminopropiononitrile + H2O  (extracellular)
   Genes: LOC104671265 or LOC104673929 or GGT5 or ENSRROG00000038929 or GGT7 or GGT1 or GGT6
   Evidence: PMID 1968061

137. HMR_9573, EC 2.4.1.17
   4-hydroxy-all-trans-retinyl-acetate + UDP-glucuronate → H+ + rac-4-hydroxy-4-O-(beta-D-glucuronide)-all-trans-retinyl-acetate + UDP  (cytosol)
   Genes: UGT3A1 or LOC104667781 or UGT2A3 or LOC104666351 or ENSRROG00000039620 or LOC104668690 or LOC104667780
   Evidence: PMID 10702251

138. HMR_9574, EC 2.4.1.17
   4-hydroxy-all-trans-retinyl-acetate + UDP-glucuronate → H+ + rac-4-hydroxy-4-O-(beta-D-glucuronide)-all-trans-retinyl-acetate + UDP  (endoplasmic reticulum)
   Genes: UGT3A1 or LOC104667781 or UGT2A3 or LOC104666351 or ENSRROG00000039620 or LOC104668690 or LOC104667780
   Evidence: PMID 10702251

139. HMR_9575, EC 2.1.1.13
   5-methyltetrahydropteroyltri-L-glutamate + selenohomocysteine → selenomethionine + tetrahydropteroyltri-L-glutamate  (cytosol)
   Genes: MTR

140. HMR_9579, EC 2.7.11.1
   ATP + protamine → ADP + O-phosphoprotamine  (cytosol)
   Genes: (BRAF and RAF1) or (STK3 and STK4) or (TRPM7 and TRPM6) or (CSNK2A2 and CSNK2A1) or TSSK2 or TSSK4 or IRAK2 or NEK3 or ENSRROG00000005074 or STK32B or TP53RK or AKT1 or SIK2 or ERN2 or VRK3 or LOC104669530 or HIPK1 or IRAK3 or SRPK3 or LOC104682634 or NEK9 or ENSRROG00000011702 or PDPK1 or STK17A or WEE2 or ULK4 or ERN1 or DCLK1 or ENSRROG00000020205 or GTF2F1 or ULK2 or BMP2K or EIF2AK4 or EIF2AK1 or PAK2 or RPS6KA6 or STK26 or TSSK6 or RIPK4 or ILK or WNK3 or MAST3 or STK39 or NEK11 or CDC42BPA or BCR or MASTL or NEK8 or STK35 or HIPK2 or DAPK2 or STK38L or SRPK1 or STK32A or MAPKAPK5 or MARK2 or NEK2 or CDC7 or VRK2 or MKNK2 or SGK2 or PASK or PSKH1 or TAF1 or ENSRROG00000031450 or UHMK1 or BRSK2 or CIT or ENSRROG00000032373 or STK31 or WEE1 or SNRK or RPS6KA5 or ENSRROG00000032871 or VRK1 or PRKAR1B or MAPKAPK3 or OXSR1 or SPEG or TAOK1 or MAP4K4 or MARK1 or MINK1 or MARK3 or STK38 or ENSRROG00000034532 or ENSRROG00000034576 or ENSRROG00000034587 or AAK1 or CDC42BPB or SBK1 or MELK or WNK4 or ROCK2 or LATS2 or CHEK2 or RIPK1 or BUB1 or PIM2 or RPS6KA3 or LATS1 or STK36 or ATR or CSNK1G3 or CASK or TRIO or BUB1B or IRAK4 or RIOK1 or PRKAR1A or NEK4 or AURKC or DMPK or STK24 or NEK1 or HUNK or MAP4K5 or NUAK2 or PSKH2 or MYLK4 or DSTYK or MAPKAPK2 or LOC104661778 or ENSRROG00000038603 or PIK3R4 or CSNK1G1 or NEK5 or ENSRROG00000038723 or ENSRROG00000038806 or PKMYT1 or WNK1 or EIF2AK3 or AURKB or STK16 or PIM1 or RIOK2 or MAP4K1 or STK32C or PRKCSH or PINK1 or LOC104678238 or ATM or RPS6KA1 or MKNK1 or SLK or LOC104682535 or CDC42BPG or MAST2 or AURKA or EIF2AK2 or TLK1 or STK17B or LOC104668901 or RPS6KA4 or PAK4 or WHR1 or LIMK1 or ULK1 or TAOK3 or NEK6 or RPS6KB1 or STK33 or MAP4K2 or CSNK1A1L or PRKAR2B or LOC104675025 or PAK6 or LRRK2 or PAK5 or TSSK3 or CSNK1D or MLKL or ENSRROG00000041870 or RPS6KC1 or PRKAR2A or GAK or LOC104667848 or MAST1 or MYO3A or MYO3B or ENSRROG00000042652 or MARK4 or LMTK1 or HIPK3 or ARAF or IRAK1 or PRP4K or DAPK1 or MAP4K3 or MAP3K21 or AKT2 or SRPK2 or ROCK1 or STK10 or BRSK1 or LIMK2 or RIPK3 or LRRK1 or RPS6KB2 or LOC104668803 or TNIK or ULK3 or WNK2 or PAK1 or NEK7 or KALRN or PRKDC or TLK2 or ENSRROG00000045271 or TAOK2 or NUAK1 or LOC104677536 or DAPK3 or RIOK3 or RIPK2

141. Formation of Alanylalanine, EC 6.3.2.4
   ATP + 2 D-alanine → ADP + H+ + Pi + D-alanyl-D-alanine  (cytosol)

142. HMR_9806, EC 5.3.4.1
   2 GSH + insulin-(SS) → GSSG + Insulin-(SH)2  (cytosol)
   Genes: PDIA2 or PDIA5 or P4HB or PDIA3 or PDIA6 or TMX3 or PDIA4

143. HMR_9488, EC 2.7.11.19
   2 [phosphorylase B] + 4 ATP → [phosphorylase A] + 4 ADP  (cytosol)
   Genes: (PHKA1 and PHKB and PHKG1) or PHKA2 or CALM2 or CALM3 or PHKG2 or CALM1

144. HMR_9489, EC 3.1.3.17
   [phosphorylase A] + 4 H2O → 2 [phosphorylase B] + 4 H+ + 4 Pi  (cytosol)

145. HMR_9493, EC 2.7.11.18
   [myosin light chain] + ATP → [myosin light chain]-phosphate + ADP  (cytosol)
   Genes: MYLK or MYLK4 or MYLK2 or OBSL1 or MYLK3

146. HMR_9494, EC 3.1.3.53
   [myosin light chain]-phosphate + H2O → [myosin light chain] + H+ + Pi  (cytosol)

147. HMR_9516, EC 3.1.3.43
   [pyruvate dehydrogenase (acetyl transferring)]-phosphate + H2O → [pyruvate dehydrogenase (acetyl transferring)] + Pi  (cytosol)
   Genes: PDP2 or PDP1

148. HMR_9517, EC 2.7.11.2
   [pyruvate dehydrogenase (acetyl transferring)] + ATP → [pyruvate dehydrogenase (acetyl transferring)]-phosphate + ADP + H+  (cytosol)
   Genes: PDK4 or PDK2 or PDK3 or PDK1